MapMan bin: Protein translocation > nucleus > nucleocytoplasmic transport > nuclear pore complex (NPC) > nuclear basket > nucleoporin (NUA)
Species: Salvia bowleyana
Database: MapMan bin assignment (PLAZA 5.0)
Identifier: 23.5.1.1.5.2
Parent bin: Protein translocation > nucleus > nucleocytoplasmic transport > nuclear pore complex (NPC) > nuclear basket

Genes assigned to this bin (3):
- SalBow6G6137
- SalBow6G2443
- SalBow6G0003
